Peptidoglycan biosynthesis - Marinicellulosiphila megalodicopiae
KEGG pathway mmeg00550
Organism: Marinicellulosiphila megalodicopiae (Prokaryotes > Bacteria > other Gammaproteobacteria > Marinicellulosiphila)
Genes are placed on KEGG's reference pathway by orthology. The organism may not use every step.
Only part of this genome's gene assignments is listed here.
Class: Metabolism > Glycan biosynthesis and metabolism

Reactions:
- MurAc(oyl-L-Ala-D-gamma-Glu-L-Lys-D-Ala-D-Ala)-diphospho-undecaprenol => Undecaprenyl-diphospho-N-acetylmuramoyl-(N-acetylglucosamine)-L-alanyl-gamma-D-glutamyl-L-lysyl-D-alanyl-D-alanine. MurAc(oyl-L-Ala-D-gamma-Glu-L-Lys-D-Ala-D-Ala)-diphospho-undecaprenol + UDP-N-acetyl-alpha-D-glucosamine <=> Undecaprenyl-diphospho-N-acetylmuramoyl-(N-acetylglucosamine)-L-alanyl-gamma-D-glutamyl-L-lysyl-D-alanyl-D-alanine + UDP (R05662, EC 2.4.1.227). Catalysed by UDP-N-acetylglucosamine--N-acetylmuramyl-(pentapeptide) pyrophosphoryl-undecaprenol N-acetylglucosamine transferase: TYM08_P0693.
- Undecaprenyl-diphospho-N-acetylmuramoyl-L-alanyl-D-glutamyl-meso-2,6-diaminopimeloyl-D-alanyl-D-alanine => Undecaprenyl-diphospho-N-acetylmuramoyl-(N-acetylglucosamine)-L-alanyl-D-glutamyl-meso-2,6-diaminopimeloyl-D-alanyl-D-alanine. Undecaprenyl-diphospho-N-acetylmuramoyl-L-alanyl-D-glutamyl-meso-2,6-diaminopimeloyl-D-alanyl-D-alanine + UDP-N-acetyl-alpha-D-glucosamine <=> Undecaprenyl-diphospho-N-acetylmuramoyl-(N-acetylglucosamine)-L-alanyl-D-glutamyl-meso-2,6-diaminopimeloyl-D-alanyl-D-alanine + UDP (R05032, EC 2.4.1.227). Catalysed by UDP-N-acetylglucosamine--N-acetylmuramyl-(pentapeptide) pyrophosphoryl-undecaprenol N-acetylglucosamine transferase: TYM08_P0693.
- D-Alanine <=> D-Alanyl-D-alanine. ATP + 2 D-Alanine <=> ADP + Orthophosphate + D-Alanyl-D-alanine (R01150, EC 6.3.2.4). Catalysed by D-alanine-D-alanine ligase: TYM08_P2008.

Other genes on the map:
- TYM08_P0687: cell division protein FtsI [K03587; EC 3.4.16.4]
- TYM08_P0692: cell division protein FtsW [K03588; EC 2.4.99.28]
- TYM08_P2542: penicillin-binding protein 2 [K05515; EC 3.4.16.4]
